A KEGG organism pathway
Organism: Paenibacillus barcinonensis (Prokaryotes > Bacteria > Bacilli > Paenibacillus)
Derived from the reference map by orthology, which does not show that the pathway is active here.

## Reaction sequence 1
1. L-Arginine => Agmatine. L-Arginine <=> Agmatine + CO2 (R00566, EC 4.1.1.19). Catalysed by arginine decarboxylase: HUB98_07735.
2. Agmatine => Putrescine. Agmatine + H2O <=> Putrescine + Urea (R01157, EC 3.5.3.11). Catalysed by agmatinase: speB (HUB98_17625).
3. New starting compound: S-Adenosyl-L-methionine => S-Adenosylmethioninamine. S-Adenosyl-L-methionine + H+ <=> S-Adenosylmethioninamine + CO2 (R00178, EC 4.1.1.50). Catalysed by S-adenosylmethionine decarboxylase: speD (HUB98_24110).
4. S-Adenosylmethioninamine + Putrescine => Spermidine. S-Adenosylmethioninamine + Putrescine <=> 5'-Methylthioadenosine + Spermidine (R01920, EC 2.5.1.16). Catalysed by spermidine synthase: HUB98_26850, speE (HUB98_17620).

## Reaction sequence 2
1. L-Ornithine <=> L-Glutamate 5-semialdehyde. L-Ornithine + 2-Oxoglutarate <=> L-Glutamate 5-semialdehyde + L-Glutamate (R00667, EC 2.6.1.13). Catalysed by ornithine--oxo-acid transaminase: HUB98_18740.
2. L-Glutamate 5-semialdehyde <=> (S)-1-Pyrroline-5-carboxylate. L-Glutamate 5-semialdehyde <=> (S)-1-Pyrroline-5-carboxylate + H2O (R03314). Non-enzymatic.
3. (S)-1-Pyrroline-5-carboxylate <=> L-Proline. L-Proline + NAD+ <=> (S)-1-Pyrroline-5-carboxylate + NADH + H+ (R01248, EC 1.5.1.2). Catalysed by pyrroline-5-carboxylate reductase: proC (HUB98_04710). Alternatively: L-Proline + NADP+ <=> (S)-1-Pyrroline-5-carboxylate + NADPH + H+ (R01251, EC 1.5.1.2). Catalysed by pyrroline-5-carboxylate reductase: proC.
4. L-Proline => (S)-1-Pyrroline-5-carboxylate. L-Proline + Quinone <=> (S)-1-Pyrroline-5-carboxylate + Hydroquinone (R01253, EC 1.5.5.2). Catalysed by proline dehydrogenase: HUB98_22550.

## Reaction sequence 3
1. L-Glutamate => L-Glutamyl 5-phosphate. ATP + L-Glutamate <=> ADP + L-Glutamyl 5-phosphate (R00239, EC 2.7.2.11). Catalysed by glutamate 5-kinase: HUB98_04700.
2. L-Glutamyl 5-phosphate => L-Glutamate 5-semialdehyde. L-Glutamate 5-semialdehyde + Orthophosphate + NADP+ <=> L-Glutamyl 5-phosphate + NADPH + H+ (R03313, EC 1.2.1.41). Catalysed by glutamate-5-semialdehyde dehydrogenase: HUB98_04705.
3. L-Glutamate 5-semialdehyde <=> (S)-1-Pyrroline-5-carboxylate. L-Glutamate 5-semialdehyde <=> (S)-1-Pyrroline-5-carboxylate + H2O (R03314). Non-enzymatic.
4. (S)-1-Pyrroline-5-carboxylate <=> L-Proline. Reaction R01251 (proC), as in step 3 of reaction sequence 2.

## Further reactions
* N4-Acetylaminobutanal => 4-Acetamidobutanoate. N4-Acetylaminobutanal + NAD+ + H2O <=> 4-Acetamidobutanoate + NADH + H+ (R05050, EC 1.2.1.3). Catalysed by aldehyde dehydrogenase (NAD+): HUB98_03615, HUB98_02765.
* L-Glutamate 5-semialdehyde => L-Glutamate. L-Glutamate 5-semialdehyde + NADP+ + H2O <=> L-Glutamate + NADPH + H+ (R13148, EC 1.2.1.88). Catalysed by 1-pyrroline-5-carboxylate dehydrogenase: pruA (HUB98_22555).
* L-Arginine => L-Ornithine. L-Arginine + H2O <=> L-Ornithine + Urea (R00551, EC 3.5.3.1). Catalysed by arginase: rocF (HUB98_18745).
* N(omega)-Hydroxyarginine => Nitric oxide. 2 N(omega)-Hydroxyarginine + Reduced flavodoxin + 2 Oxygen <=> 2 L-Citrulline + 2 Nitric oxide + Oxidized flavodoxin + 2 H2O (R11713, EC 1.14.14.47). Catalysed by nitric-oxide synthase, bacterial: HUB98_15100.
* 4-Guanidinobutanamide => 4-Guanidinobutanoate. 4-Guanidinobutanamide + H2O <=> 4-Guanidinobutanoate + Ammonia (R03180, EC 3.5.1.4). Catalysed by amidase: HUB98_20830, HUB98_03195, HUB98_14060.
* L-Arginine => N(omega)-Hydroxyarginine. 2 L-Arginine + 2 Reduced flavodoxin + 2 Oxygen <=> 2 N(omega)-Hydroxyarginine + 2 Oxidized flavodoxin + 2 H2O (R11712, EC 1.14.14.47). Catalysed by nitric-oxide synthase, bacterial: HUB98_15100.
* 4-Aminobutyraldehyde => 4-Aminobutanoate. 4-Aminobutyraldehyde + NADP+ + H2O <=> 4-Aminobutanoate + NADPH + H+ (R01986, EC 1.2.1.3). Catalysed by aldehyde dehydrogenase (NAD+): HUB98_03615, HUB98_02765.
* 4-Aminobutyraldehyde => 4-Aminobutanoate. 4-Aminobutyraldehyde + NAD+ + H2O <=> 4-Aminobutanoate + NADH + H+ (R02549, EC 1.2.1.3). Catalysed by aldehyde dehydrogenase (NAD+): HUB98_03615, HUB98_02765.
* Putrescine => N-Acetylputrescine. Acetyl-CoA + Putrescine <=> CoA + N-Acetylputrescine (R01154, EC 2.3.1.57). Catalysed by diamine N-acetyltransferase: HUB98_24535, HUB98_28795, HUB98_10110.
* Carboxyspermidine => Spermidine. Carboxyspermidine <=> Spermidine + CO2 (R09081, EC 4.1.1.96). Catalysed by carboxynorspermidine decarboxylase: nspC (HUB98_01265).
* N1-[(S)-3-amino-3-carboxypropyl]agmatine => N1-(3-Aminopropyl)agmatine. N1-[(S)-3-amino-3-carboxypropyl]agmatine <=> N1-(3-Aminopropyl)agmatine + CO2 (R13284, EC 4.1.1.127). Catalysed by carboxyaminopropylagmatine decarboxylase: nspC.
* L-Glutamate 5-semialdehyde => L-Glutamate. L-Glutamate 5-semialdehyde + NAD+ + H2O <=> L-Glutamate + NADH + H+ (R00245, EC 1.2.1.88). Catalysed by 1-pyrroline-5-carboxylate dehydrogenase: pruA.
* (S)-1-Pyrroline-5-carboxylate => L-Glutamate. (S)-1-Pyrroline-5-carboxylate + NAD+ + 2 H2O <=> L-Glutamate + NADH + H+ (R00707, EC 1.2.1.88). Catalysed by 1-pyrroline-5-carboxylate dehydrogenase: pruA.
* L-1-Pyrroline-3-hydroxy-5-carboxylate => Hydroxyproline. Hydroxyproline + NAD+ <=> L-1-Pyrroline-3-hydroxy-5-carboxylate + NADH + H+ (R03291, EC 1.5.1.2). Catalysed by pyrroline-5-carboxylate reductase: proC.
* L-1-Pyrroline-3-hydroxy-5-carboxylate => Hydroxyproline. Hydroxyproline + NADP+ <=> L-1-Pyrroline-3-hydroxy-5-carboxylate + NADPH + H+ (R03293, EC 1.5.1.2). Catalysed by pyrroline-5-carboxylate reductase: proC.
* L-4-Hydroxyglutamate semialdehyde => L-erythro-4-Hydroxyglutamate. L-erythro-4-Hydroxyglutamate + NADH + H+ <=> L-4-Hydroxyglutamate semialdehyde + NAD+ + H2O (R05051, EC 1.2.1.88). Catalysed by 1-pyrroline-5-carboxylate dehydrogenase: pruA.
* L-1-Pyrroline-3-hydroxy-5-carboxylate => L-erythro-4-Hydroxyglutamate. L-1-Pyrroline-3-hydroxy-5-carboxylate + NAD+ + 2 H2O <=> L-erythro-4-Hydroxyglutamate + NADH + H+ (R04444, EC 1.2.1.88). Catalysed by 1-pyrroline-5-carboxylate dehydrogenase: pruA.
* L-1-Pyrroline-3-hydroxy-5-carboxylate => L-erythro-4-Hydroxyglutamate. L-1-Pyrroline-3-hydroxy-5-carboxylate + NADP+ + 2 H2O <=> L-erythro-4-Hydroxyglutamate + NADPH + H+ (R04445, EC 1.2.1.88). Catalysed by 1-pyrroline-5-carboxylate dehydrogenase: pruA.
* Carboxynorspermidine => Norspermidine. Carboxynorspermidine <=> Norspermidine + CO2 (R09082, EC 4.1.1.96). Catalysed by carboxynorspermidine decarboxylase: nspC.

Name of this pathway: Arginine and proline metabolism - Paenibacillus barcinonensis
KEGG pathway pbac00330
Class: Metabolism > Amino acid metabolism

## Modules complete in this genome
* Polyamine biosynthesis, arginine => agmatine => putrescine => spermidine (M00133)
* Proline biosynthesis, glutamate => proline (M00015)
* Proline degradation, proline => glutamate (M00970)
* Proline metabolism (M00972)
